Organism: Aspergillus fumigatiaffinis. Proteins placed by automatic annotation (unreviewed entries).

Sub-pathway: NAD(+) from nicotinamide D-ribonucleotide
Step 1 of 1: nicotinamide-nucleotide adenylyltransferase (EC 2.7.7.1). Genes: CNMCM6805_007130 (A0A8H4H7K0)
  beta-nicotinamide D-ribonucleotide + ATP + H(+) = diphosphate + NAD(+) [RHEA:21360]

Sub-pathway: nicotinate D-ribonucleotide from nicotinate
Step 1 of 1: nicotinate phosphoribosyltransferase (EC 6.3.4.21). Genes: CNMCM6805_004419 (A0A8H4GQV5)
  5-phospho-alpha-D-ribose 1-diphosphate + nicotinate + ATP + H2O = nicotinate beta-D-ribonucleotide + ADP + phosphate + diphosphate [RHEA:36163]

Sub-pathway: quinolinate from L-kynurenine
Step 1 of 3: kynurenine 3-monooxygenase (EC 1.14.13.9). Genes: BNA4 (CNMCM6805_002437, A0A8H4HG27), BNA4 (CNMCM6805_001373, A0A8H4HGS4)
  L-kynurenine + NADPH + O2 + H(+) = 3-hydroxy-L-kynurenine + NADP(+) + H2O [RHEA:20545]
Step 2 of 3: kynureninase (EC 3.7.1.3). Genes: BNA5 (CNMCM6805_005462, A0A8H4HIR5)
  L-kynurenine + H2O = anthranilate + L-alanine + H(+) [RHEA:16813]
  3-hydroxy-L-kynurenine + H2O = 3-hydroxyanthranilate + L-alanine + H(+) [RHEA:25143]
Step 2 of 3: kynureninase (EC 3.7.1.3). Genes: BNA5 (CNMCM6805_008421, A0A8H4M9N6)
  3-hydroxy-L-kynurenine + H2O = 3-hydroxyanthranilate + L-alanine + H(+) [RHEA:25143]
  L-kynurenine + H2O = anthranilate + L-alanine + H(+) [RHEA:16813]
Step 3 of 3: 3-hydroxyanthranilate 3,4-dioxygenase (EC 1.13.11.6). Genes: BNA1 (CNMCM6805_003150, A0A8H4H152), BNA1 (CNMCM6805_003447, A0A8H4H5M6)
  3-hydroxyanthranilate + O2 = (2Z,4Z)-2-amino-3-carboxymuconate 6-semialdehyde [RHEA:17953]

Sub-pathway: nicotinate D-ribonucleotide from quinolinate
Step 1 of 1: nicotinate-nucleotide diphosphorylase (carboxylating) (EC 2.4.2.19). Genes: CNMCM6805_009686 (A0A8H4H1F5)
  nicotinate beta-D-ribonucleotide + CO2 + diphosphate = quinolinate + 5-phospho-alpha-D-ribose 1-diphosphate + 2 H(+) [RHEA:12733]

Sub-pathway: deamido-NAD(+) from nicotinate D-ribonucleotide
Step 1 of 1: nicotinate-nucleotide adenylyltransferase (EC 2.7.7.18); nicotinamide-nucleotide adenylyltransferase (EC 2.7.7.1). Genes: CNMCM6805_003386 (A0A8H4M2Y2)
  nicotinate beta-D-ribonucleotide + ATP + H(+) = deamido-NAD(+) + diphosphate [RHEA:22860]
  beta-nicotinamide D-ribonucleotide + ATP + H(+) = diphosphate + NAD(+) [RHEA:21360]

Sub-pathway: NAD(+) from deamido-NAD(+) (L-Gln route)
Step 1 of 1: NAD(+) synthase (glutamine-hydrolyzing) (EC 6.3.5.1). Genes: CNMCM6805_007908 (A0A8H4H448)
  deamido-NAD(+) + L-glutamine + ATP + H2O = L-glutamate + AMP + diphosphate + NAD(+) + H(+) [RHEA:24384]

Pathway: NAD(+) biosynthesis (cofactor biosynthesis) in Aspergillus fumigatiaffinis.
